A KEGG organism pathway
Organism: Effusibacillus dendaii (Prokaryotes > Bacteria > Bacilli > Effusibacillus)
Projected from a reference pathway through KEGG orthologs, so not all of it need apply to this organism.

Genes:
  mutS (skT53_07140): DNA mismatch repair protein MutS [K03555]
  mutSB (skT53_30840): endonuclease MutS2 [K07456]
  mutL (skT53_07130): DNA mismatch repair protein MutL [K03572]
  pcrA_1 (skT53_02110): DNA helicase [K03657; EC 5.6.2.4]
  yjcD (skT53_03320): putative ATP-dependent DNA helicase YjcD [K03657; EC 5.6.2.4]
  pcrA_2 (skT53_21150): ATP-dependent DNA helicase PcrA [K03657; EC 5.6.2.4]
  xseA (skT53_08980): exodeoxyribonuclease 7 large subunit [K03601; EC 3.1.11.6]
  xseB (skT53_08970): exodeoxyribonuclease 7 small subunit [K03602; EC 3.1.11.6]
  recJ (skT53_31210): single-stranded-DNA-specific exonuclease RecJ [K07462; EC 3.1.-.-]
  ssb (skT53_24910): single-stranded DNA-binding protein [K03111]
  skT53_30010: DNA-directed DNA polymerase [K02337; EC 2.7.7.7]
  polC (skT53_02860): DNA polymerase III PolC-type [K03763; EC 2.7.7.7]
  dnaN (skT53_24550): DNA polymerase III subunit beta [K02338; EC 2.7.7.7]
  dnaX (skT53_24320): DNA polymerase III subunit gamma/tau [K02343; EC 2.7.7.7]
  yqeN (skT53_35780): hypothetical protein [K02340; EC 2.7.7.7]
  holB (skT53_24220): DNA polymerase III subunit delta' [K02341; EC 2.7.7.7]
  skT53_02100: hypothetical protein [K02342; EC 2.7.7.7]
  skT53_14940: hypothetical protein [K02342; EC 2.7.7.7]
  ligA (skT53_21140): DNA ligase [K01972; EC 6.5.1.2]

The pathway described above: Mismatch repair - Effusibacillus dendaii
KEGG pathway eff03430
Class: Genetic Information Processing > Replication and repair

DNA mismatch repair (MMR) is a highly conserved biological pathway that plays a key role in maintaining genomic stability. MMR corrects DNA mismatches generated during DNA replication, thereby preventing mutations from becoming permanent in dividing cells. MMR also suppresses homologous recombination and was recently shown to play a role in DNA damage signaling. Defects in MMR are associated with genome-wide instability, predisposition to certain types of cancer including HNPCC, resistance to certain chemotherapeutic agents, and abnormalities in meiosis and sterility in mammalian systems. The Escherichia coli MMR pathway has been extensively studied and is well characterized. In E. coli, the mismatch-activated MutS-MutL-ATP complex licenses MutH to incise the nearest unmethylated GATC sequence. UvrD and an exonuclease generate a gap. This gap is filled by pol III and DNA ligase. The GATC sites are then methylated by Dam. Several human MMR proteins have been identified based on their homology to E. coli MMR proteins. These include human homologs of MutS and MutL. Although E. coli MutS and MutL proteins are homodimers, human MutS and MutL homologs are heterodimers. The role of hemimethylated dGATC sites as a signal for strand discrimination is not conserved from E. coli to human. Human MMR is presumed to be nick-directed in vivo, and is thought to discriminate daughter and template strands using a strand-specific nick.
